Pathway: Benzoate degradation - Nocardioides panacisoli
KEGG pathway npc00362
Organism: Nocardioides panacisoli (Prokaryotes > Bacteria > Actinomycetota > Nocardioides)
The steps and any description are KEGG's general ones. This genome's genes are matched to them by orthology.
Class: Metabolism > Xenobiotics biodegradation and metabolism

## Catechol ortho-cleavage, catechol => 3-oxoadipate (module M00568, partly present)
Step 1: Catechol => cis,cis-Muconate. Catechol + Oxygen <=> cis,cis-Muconate (R00817, EC 1.13.11.1). Catalysed by catechol 1,2-dioxygenase: catA (KUV85_12115).
Step 2: cis,cis-Muconate <=> (S)-5-Oxo-2,5-dihydrofuran-2-acetate. Reaction R06989. No gene is listed for this step.
Step 3: (S)-5-Oxo-2,5-dihydrofuran-2-acetate <=> 2-Oxo-2,3-dihydrofuran-5-acetate (R06990, EC 5.3.3.4). Catalysed by muconolactone D-isomerase: catC (KUV85_12120).
Step 4: 2-Oxo-2,3-dihydrofuran-5-acetate => 3-Oxoadipate. 2-Oxo-2,3-dihydrofuran-5-acetate + H2O <=> 3-Oxoadipate (R02991, EC 3.1.1.24). Catalysed by 3-oxoadipate enol-lactonase: KUV85_01930, pcaD (KUV85_12060); 3-oxoadipate enol-lactonase / 4-carboxymuconolactone decarboxylase: pcaC (KUV85_14695).

## Further reactions
* Cyclohexane-1-carboxylate => trans-4-Hydroxycyclohexanecarboxylate. Cyclohexane-1-carboxylate + 2 Reduced ferredoxin + Oxygen + 2 H+ <=> trans-4-Hydroxycyclohexanecarboxylate + 2 Oxidized ferredoxin + H2O (R13327, EC 1.14.15.40). Catalysed by 3-phenylpropionate/trans-cinnamate dioxygenase ferredoxin reductase component: KUV85_02280; ferredoxin, 2Fe-2S: KUV85_02270.
* 2-Hydroxy-2,4-pentadienoate => 4-Hydroxy-2-oxopentanoate. 2-Hydroxy-2,4-pentadienoate + H2O <=> 4-Hydroxy-2-oxopentanoate (R02601, EC 4.2.1.80). Catalysed by 2-keto-4-pentenoate hydratase: KUV85_04265.
* 4-Hydroxy-2-oxopentanoate => Acetaldehyde + Pyruvate. Acetaldehyde + Pyruvate <=> 4-Hydroxy-2-oxopentanoate (R00750, EC 4.1.3.39). Catalysed by 4-hydroxy 2-oxovalerate aldolase: dmpG (KUV85_04275).
* Acetaldehyde <=> Acetyl-CoA. Acetaldehyde + CoA + NAD+ <=> Acetyl-CoA + NADH + H+ (R00228, EC 1.2.1.10). Catalysed by acetaldehyde dehydrogenase: KUV85_04270.
* 3-Oxoadipyl-CoA => Succinyl-CoA + Acetyl-CoA. Succinyl-CoA + Acetyl-CoA <=> CoA + 3-Oxoadipyl-CoA (R00829, EC 2.3.1.16). Catalysed by acetyl-CoA acyltransferase: KUV85_04335, KUV85_04390.
* 3,4-Dihydroxybenzoate => 3-Carboxy-cis,cis-muconate. 3,4-Dihydroxybenzoate + Oxygen <=> 3-Carboxy-cis,cis-muconate (R01631, EC 1.13.11.3). Catalysed by protocatechuate 3,4-dioxygenase, alpha subunit: pcaG (KUV85_14685); protocatechuate 3,4-dioxygenase, beta subunit: pcaH (KUV85_14680).
* 3-Carboxy-cis,cis-muconate => 2-Carboxy-2,5-dihydro-5-oxofuran-2-acetate. 2-Carboxy-2,5-dihydro-5-oxofuran-2-acetate <=> 3-Carboxy-cis,cis-muconate (R03307, EC 5.5.1.2). Catalysed by 3-carboxy-cis,cis-muconate cycloisomerase: KUV85_14690.
* 2-Carboxy-2,5-dihydro-5-oxofuran-2-acetate <=> 2-Oxo-2,3-dihydrofuran-5-acetate. 2-Carboxy-2,5-dihydro-5-oxofuran-2-acetate <=> 2-Oxo-2,3-dihydrofuran-5-acetate + CO2 (R03470, EC 4.1.1.44). Catalysed by 4-carboxymuconolactone decarboxylase: KUV85_16480; 3-oxoadipate enol-lactonase / 4-carboxymuconolactone decarboxylase: pcaC.
* 4-Hydroxybenzoate <=> 3,4-Dihydroxybenzoate. 4-Hydroxybenzoate + Oxygen + NADPH + H+ <=> 3,4-Dihydroxybenzoate + NADP+ + H2O (R01298, EC 1.14.13.2). Catalysed by p-hydroxybenzoate 3-monooxygenase: KUV85_12015.
* 3-Hydroxypimeloyl-CoA => 3-Oxopimeloyl-CoA. 3-Hydroxypimeloyl-CoA + NAD+ <=> 3-Oxopimeloyl-CoA + NADH + H+ (R05305, EC 1.1.1.35). Catalysed by 3-hydroxyacyl-CoA dehydrogenase / enoyl-CoA hydratase / 3-hydroxybutyryl-CoA epimerase: KUV85_12725.
* 3-Oxopimeloyl-CoA => Glutaryl-CoA. 3-Oxopimeloyl-CoA + CoA <=> Glutaryl-CoA + Acetyl-CoA (R05586, EC 2.3.1.16). Catalysed by acetyl-CoA acyltransferase: KUV85_04335, KUV85_04390.
* Glutaryl-CoA => Crotonoyl-CoA. Glutaryl-CoA + Electron-transferring flavoprotein <=> Crotonoyl-CoA + Reduced electron-transferring flavoprotein + CO2 (R02488, EC 1.3.8.6). Catalysed by glutaryl-CoA dehydrogenase: KUV85_06610.
* Crotonoyl-CoA => (S)-3-Hydroxybutanoyl-CoA. (S)-3-Hydroxybutanoyl-CoA <=> Crotonoyl-CoA + H2O (R03026, EC 4.2.1.17). Catalysed by enoyl-CoA hydratase: KUV85_02750, KUV85_08620; 3-hydroxyacyl-CoA dehydrogenase / enoyl-CoA hydratase / 3-hydroxybutyryl-CoA epimerase: KUV85_12725.
* (S)-3-Hydroxybutanoyl-CoA => Acetoacetyl-CoA. (S)-3-Hydroxybutanoyl-CoA + NADP+ <=> Acetoacetyl-CoA + NADPH + H+ (R01976, EC 1.1.1.157). Catalysed by 3-hydroxybutyryl-CoA dehydrogenase: KUV85_00300, KUV85_07815.
* Acetoacetyl-CoA => Acetyl-CoA. 2 Acetyl-CoA <=> CoA + Acetoacetyl-CoA (R00238, EC 2.3.1.16, 2.3.1.9). Catalysed by acetyl-CoA C-acetyltransferase: KUV85_01200, KUV85_03985, KUV85_04335, KUV85_04390, KUV85_04420, KUV85_07775, KUV85_12055, KUV85_12730, KUV85_14530, KUV85_14710, KUV85_14930.
* Benzoate => (1R,6S)-1,6-Dihydroxycyclohexa-2,4-diene-1-carboxylate. Benzoate + NADH + H+ + Oxygen <=> (1R,6S)-1,6-Dihydroxycyclohexa-2,4-diene-1-carboxylate + NAD+ (R05621, EC 1.14.12.10). Catalysed by benzoate/toluate 1,2-dioxygenase subunit alpha: benA (KUV85_12100); benzoate/toluate 1,2-dioxygenase subunit beta: benB (KUV85_12095).
* Benzoate => (1R,6S)-1,6-Dihydroxycyclohexa-2,4-diene-1-carboxylate. Benzoate + NADPH + H+ + Oxygen <=> (1R,6S)-1,6-Dihydroxycyclohexa-2,4-diene-1-carboxylate + NADP+ (R05622, EC 1.14.12.10). Catalysed by benzoate/toluate 1,2-dioxygenase subunit alpha: benA; benzoate/toluate 1,2-dioxygenase subunit beta: benB.

## Compounds on the reference map, across all species
Pyruvate; Acetyl-CoA; Oxaloacetate; Acetaldehyde; Catechol; Succinyl-CoA; Phenol; 4-Hydroxybenzoate; Benzoate; 2,3-Dihydroxybenzoate; 3,4-Dihydroxybenzoate; Acetoacetyl-CoA; Benzoyl-CoA; Glutaryl-CoA; Hydroquinone; 3-Hydroxybenzoate; 2-Hydroxy-2,4-pentadienoate; 2,5-Dihydroxybenzoate; 2-Hydroxymuconate semialdehyde; 3-Oxoadipate; Crotonoyl-CoA; Pimeloyl-CoA; (S)-3-Hydroxybutanoyl-CoA; 3-Carboxy-cis,cis-muconate; 2-Carboxy-2,5-dihydro-5-oxofuran-2-acetate; Benzene; Resorcinol; 2-Maleylacetate; 3-Oxoadipyl-CoA; Glutaconyl-1-CoA; cis,cis-Muconate; 2-Hydroxymuconate; 4-Methoxybenzoate; Benzene-1,2,4-triol; 4-Hydroxybenzoyl-CoA; gamma-Oxalocrotonate; 2-Oxo-2,3-dihydrofuran-5-acetate; 4-Hydroxy-2-oxopentanoate; 2-Pyrone-4,6-dicarboxylate; 3-Hydroxy-cis,cis-muconate; 4-Oxocyclohexanecarboxylate; cis-1,2-Dihydrobenzene-1,2-diol; 4-Carboxy-4-hydroxy-2-oxoadipate; (1E,3E)-4-Hydroxybuta-1,3-diene-1,2,4-tricarboxylate; trans-4-Hydroxycyclohexanecarboxylate; (1E)-4-Oxobut-1-ene-1,2,4-tricarboxylate; 3-Carboxy-2-hydroxymuconate semialdehyde; 4-Carboxy-2-hydroxymuconate semialdehyde; 3-Carboxy-2,5-dihydro-5-oxofuran-2-acetate; 2-Hydroxy-2-hydropyrone-4,6-dicarboxylate; Parapyruvate; 4-Methylene-2-oxoglutarate; (1R,6S)-1,6-Dihydroxycyclohexa-2,4-diene-1-carboxylate; Cyclohexa-1,5-diene-1-carbonyl-CoA; 2-Aminobenzenesulfonate; 3-Sulfocatechol; 3-Hydroxypimeloyl-CoA; 3-Oxopimeloyl-CoA; 6-Carboxyhex-2-enoyl-CoA; 6-Hydroxycyclohex-1-ene-1-carbonyl-CoA; Cyclohexa-2,5-diene-1-carbonyl-CoA; Cyclohexa-1,4-diene-1-carbonyl-CoA; Cyclohex-1-ene-1-carbonyl-CoA; 2-Hydroxycyclohexane-1-carbonyl-CoA; 2-Oxocyclohexane-1-carbonyl-CoA; 6-Oxocyclohex-1-ene-1-carbonyl-CoA; Cyclohexane-1-carboxylate; Cyclohexane-1-carbonyl-CoA; 5-Carboxy-2-pentenoyl-CoA; (S)-5-Oxo-2,5-dihydrofuran-2-acetate; 3,4-Didehydroadipyl-CoA; 3,4-Didehydroadipyl-CoA semialdehyde; 2,3-Epoxy-2,3-dihydrobenzoyl-CoA; 2,6-Dihydroxybenzoate; cis-4-Hydroxycyclohexane-1-carboxylate; 4-Oxocyclohex-2-ene-1-carboxylate; 4-Oxocyclohex-2,5-dienecarboxylate

## Related pathways
* Glycolysis / Gluconeogenesis; Citrate cycle (TCA cycle); Tyrosine metabolism; Phenylalanine metabolism; Chlorocyclohexane and chlorobenzene degradation; Aminobenzoate degradation; Folate biosynthesis
